# Tcof1
Organism: Rattus norvegicus (translated from human by orthology)
Evidence: text mining, prediction, high-throughput screens or automatic expansion of pathway diagrams; not curated as such by hand
Identifier: D4A206

Text-mined or predicted regulation:
A6JJR8 acts on Tcof1 [NetworKIN; PMID 17570479]
Csnk1e acts on Tcof1 [NetworKIN; PMID 17570479]
Gsk3b acts on Tcof1 [NetworKIN; PMID 17570479]
E2f4 regulates transcription of Tcof1 [ARACNe-GTEx, HTRIdb, PAZAR, DoRothEA confidence D; PMID 17531812]
Transcription factors without a cited paper, each regulates transcription of Tcof1: A0A8I5ZMQ8, Egr1, Esr1, Ets1, Spi1, Tfap2c [PAZAR, DoRothEA confidence D]; A0A8I5ZPH2, A0A8I6GBK7, Pax5, Zfp1007l1, Zfp273l-ps1 [ReMap, DoRothEA confidence D]; Hnf4a [HOCOMOCO, JASPAR, PAZAR, DoRothEA confidence C]